Sulfur relay system - Brevundimonas bullata
KEGG pathway bbul04122
Organism: Brevundimonas bullata (Prokaryotes > Bacteria > Alphaproteobacteria > Brevundimonas)
Genes are placed on KEGG's reference pathway by orthology. The organism may not use every step.
Class: Genetic Information Processing > Folding, sorting and degradation

## Interactions and regulation (reference wiring, genes placed by orthology)
* Key: -> activation, -| inhibition, => induced expression, =| repressed expression, --- binding, -+- dissociation, ..> indirect effect, -/- lost interaction, ... state change.
* U0030_07080 [iscS] -> sseA
* U0030_07080 [iscS] -> U0030_08185 [tusA]
* U0030_07080 [iscS] -> U0030_08985 [moeB]/U0030_16585 [moeB]

## Genes
* U0030_07080: cysteine desulfurase family protein [K04487; EC 2.8.1.7]
* sseA (U0030_08235): (GenBank) 3-mercaptopyruvate sulfurtransferase [K01011; EC 2.8.1.1, 2.8.1.2]
* U0030_08185: sulfurtransferase TusA family protein [K04085; EC 2.8.1.-]
* mnmA (U0030_03685): (GenBank) tRNA 2-thiouridine(34) synthase MnmA [K00566; EC 2.8.1.13]
* U0030_08985: ThiF family adenylyltransferase [K21029; EC 2.7.7.80]
* U0030_16585: HesA/MoeB/ThiF family protein [K21029; EC 2.7.7.80]
* thiS (U0030_09390): (GenBank) sulfur carrier protein ThiS [K03154]
